Organism: Acidihalobacter prosperus. Proteins placed by automatic annotation (unreviewed entries).

Member: glucose-1-phosphate adenylyltransferase (EC 2.7.7.27). Genes: glgC (Thpro_020629, A0A1A6C8L8)
  alpha-D-glucose 1-phosphate + ATP + H(+) = ADP-alpha-D-glucose + diphosphate [RHEA:12120]
Member: starch synthase (EC 2.4.1.21). Genes: glgA (Thpro_023018, A0A1A6C2I7)
  [(1->4)-alpha-D-glucosyl](n) + ADP-alpha-D-glucose = [(1->4)-alpha-D-glucosyl](n+1) + ADP + H(+) [RHEA:18189]
Other members. Genes: glgB (Thpro_020630, A0A1A6C8P1)

Pathway: glycogen biosynthesis (glycan biosynthesis) in Acidihalobacter prosperus.
